Path2Models BMID000000140616: Terpenoid backbone biosynthesis
Organism: Sulfobacillus acidophilus (strain ATCC 700253 / DSM 10332 / NAL)
23 reactions and 26 genes.
The model assigns no subsystems; reactions are grouped by the KEGG pathway of their KEGG reaction, so a group may be only a fragment of its pathway. Arrows are two-way because the pipeline did not curate directions.

1. Acetyl-CoA:acetyl-CoA C-acetyltransferase, EC 2.3.1.16, 2.3.1.9
   CoA + acetoacetyl-CoA(4-) <=> 2 acetyl-CoA(4-)  (intracellular)
   Genes: Sulac_2038 or Sulac_2688 or Sulac_3203

2. 1-Deoxy-D-xylulose-5-phosphate pyruvate-lyase (carboxylating), EC 2.2.1.7
   H(+) + pyruvate + D-glyceraldehyde 3-phosphate <=> CO(2) + 1-deoxy-D-xylulose 5-phosphate(2-)  (intracellular)
   Genes: Sulac_1622 or MetaCyc_GHYT_1671_MONOMER

3. ATP:(R)-5-diphosphomevalonate carboxy-lyase (adding ATP; isopentenyl-diphosphate-forming), EC 4.1.1.33
   H(+) + CO(2) + ADP + Isopentenyl diphosphate + phosphate <=> ATP + (R)-Mevalonate-5-diphosphate  (intracellular)

4. ATP:(R)-5-phosphomevalonate phosphotransferase, EC 2.7.4.2
   (R)-Mevalonate-5-diphosphate + ADP <=> H(+) + ATP + (R)-5-phosphonatomevalonate(3-)  (intracellular)

5. ATP:(R)-mevalonate 5-phosphotransferase, EC 2.7.1.36
   H(+) + (R)-5-phosphonatomevalonate(3-) + ADP <=> ATP + (R)-mevalonate  (intracellular)

6. (R)-Mevalonate:NADP+ oxidoreductase (CoA acylating), EC 1.1.1.34
   2 H(+) + (3S)-3-hydroxy-3-methylglutaryl-CoA(5-) + 2 NADPH <=> CoA + (R)-mevalonate + 2 NADP(+)  (intracellular)
   Genes: Sulac_0144 or MetaCyc_GHYT_156_MONOMER

7. (R)-Mevalonate:NAD+ oxidoreductase (CoA-acetylating), EC 1.1.1.88
   2 H(+) + 2 NADH(2-) + (3S)-3-hydroxy-3-methylglutaryl-CoA(5-) <=> CoA + (R)-mevalonate + 2 NAD(+)  (intracellular)
   Genes: Sulac_0144 or MetaCyc_GHYT_156_MONOMER

8. R08210, EC 1.17.1.2
   Dimethylallyl diphosphate + H2O + NAD(+) <=> H(+) + NADH(2-) + 1-hydroxy-2-methyl-2-(E)-butenyl 4-diphosphate  (intracellular)
   Genes: Sulac_1756 or Sulac_2802

9. (E)-4-hydroxy-3-methylbut-2-en-1-yl-diphosphate:oxidized ferredoxin oxidoreductase (hydrating), EC 1.17.7.1
   H(+) + 2-C-methyl-D-erythritol 2,4-cyclic diphosphate(2-) + 2 reduced ferredoxin <=> 2 oxidized ferredoxin + H2O + 1-hydroxy-2-methyl-2-(E)-butenyl 4-diphosphate  (intracellular)
   Genes: Sulac_1909 or MetaCyc_GHYT_1957_MONOMER

10. dimethyallyl diphosphate:NADP+ oxidoreductase, EC 1.17.1.2
   Dimethylallyl diphosphate + H2O + NADP(+) <=> H(+) + NADPH + 1-hydroxy-2-methyl-2-(E)-butenyl 4-diphosphate  (intracellular)
   Genes: Sulac_1756 or Sulac_2802 or MetaCyc_GHYT_2849_MONOMER

11. isopentenyl-diphosphate:NAD(P)+ oxidoreductase, EC 1.17.1.2
   H2O + NADP(+) + Isopentenyl diphosphate <=> H(+) + NADPH + 1-hydroxy-2-methyl-2-(E)-butenyl 4-diphosphate  (intracellular)
   Genes: Sulac_1756 or Sulac_2802 or MetaCyc_GHYT_2849_MONOMER

12. isopentenyl-diphosphate:NAD+ oxidoreductase, EC 1.17.1.2
   H2O + NAD(+) + Isopentenyl diphosphate <=> H(+) + NADH(2-) + 1-hydroxy-2-methyl-2-(E)-butenyl 4-diphosphate  (intracellular)
   Genes: Sulac_1756 or Sulac_2802

13. 1-Deoxy-D-xylulose-5-phosphate isomeroreductase, EC 1.1.1.267
   H(+) + NADPH + 1-deoxy-D-xylulose 5-phosphate(2-) <=> 2-C-methyl-D-erythritol 4-phosphate(2-) + NADP(+)  (intracellular)
   Genes: Sulac_1911 or MetaCyc_GHYT_1959_MONOMER

14. CTP: 2-C-Methyl-D-erythritol 4-phosphate cytidylyltransferase, EC 2.7.7.60
   H(+) + diphosphate(3-) + 4-CDP-2-C-methyl-D-erythritol(2-) <=> H(+) + 2-C-methyl-D-erythritol 4-phosphate(2-) + CTP(3-)  (intracellular)
   Genes: Sulac_0246 or MetaCyc_GHYT_265_MONOMER

15. geranylgeranyl reductase, EC 1.3.1.83
   H(+) + Geranylgeranyl diphosphate + 3 NADPH <=> 3 NADP(+) + Phytyl diphosphate  (intracellular)
   Genes: MetaCyc_GHYT_116_MONOMER

16. ATP:4-(Cytidine 5'-diphospho)-2-C-methyl-D-erythritol 2-phosphotransferase, EC 2.7.1.148
   H(+) + 4-CDP-2-C-methyl-D-erythritol 2-phosphate + ADP <=> 4-CDP-2-C-methyl-D-erythritol(2-) + ATP  (intracellular)
   Genes: Sulac_0164 or MetaCyc_GHYT_176_MONOMER

17. 2-Phospho-4-(cytidine 5'-diphospho)-2-C-methyl-D-erythritol CMP-lyase (cyclizing), EC 4.6.1.12
   4-CDP-2-C-methyl-D-erythritol 2-phosphate <=> 2-C-methyl-D-erythritol 2,4-cyclic diphosphate(2-) + CMP  (intracellular)
   Genes: Sulac_0247 or MetaCyc_GHYT_266_MONOMER

18. Isopentenyl-diphosphate delta3-delta2-isomerase, EC 5.3.3.2
   Dimethylallyl diphosphate <=> Isopentenyl diphosphate  (intracellular)

19. GPPSYN-RXN, EC 2.5.1.1, 2.5.1.10, 2.5.1.29
   Dimethylallyl diphosphate + Isopentenyl diphosphate <=> Geranyl diphosphate + diphosphate(3-)  (intracellular)
   Genes: Sulac_1621 or MetaCyc_GHYT_1670_MONOMER

20. Geranyl-diphosphate:isopentenyl-diphosphate geranyltrans-transferase, EC 2.5.1.1, 2.5.1.10, 2.5.1.29
   Geranyl diphosphate + Isopentenyl diphosphate <=> diphosphate(3-) + Farnesyl diphosphate  (intracellular)
   Genes: Sulac_1621 or MetaCyc_GHYT_1670_MONOMER

21. (2E,6E)-farnesyl-diphosphate:isopentenyl-diphosphate cistransferase (adding 8 isopentenyl units), EC 2.5.1.31
   Farnesyl diphosphate + 8 Isopentenyl diphosphate <=> 8 diphosphate(3-) + Undecaprenyl diphosphate  (intracellular)
   Genes: Sulac_1914 or MetaCyc_GHYT_1962_MONOMER

22. trans,trans-Farnesyl-diphosphate:isopentenyl-diphosphate farnesyltranstransferase, EC 2.5.1.29
   Farnesyl diphosphate + Isopentenyl diphosphate <=> diphosphate(3-) + Geranylgeranyl diphosphate  (intracellular)
   Genes: Sulac_1621

23. (2E,6E)-farnesyl-diphosphate:isopentenyl-diphosphate farnesyltranstransferase (adding 4 isopentenyl units), EC 2.5.1.30
   Farnesyl diphosphate + 4 Isopentenyl diphosphate <=> 4 diphosphate(3-) + all-trans-Heptaprenyl diphosphate  (intracellular)
   Genes: Sulac_2774